A KEGG organism pathway
Organism: Desulfosarcina ovata subsp. sediminis (Prokaryotes > Bacteria > Thermodesulfobacteriota > Desulfosarcina)
Projected from a reference pathway through KEGG orthologs, so not all of it need apply to this organism.

Reaction sequence 1:
1) L-Aspartate => Iminoaspartate. L-Aspartate + Oxygen <=> Iminoaspartate + Hydrogen peroxide (R00481, EC 1.4.3.16). Catalysed by L-aspartate oxidase: nadB (DSCO28_25840).
2) Iminoaspartate => Quinolinate. Quinolinate + 2 H2O + Orthophosphate <=> Iminoaspartate + Glycerone phosphate (R04292, EC 2.5.1.72). Catalysed by quinolinate synthase: nadA (DSCO28_36280).
3) Quinolinate => Nicotinate D-ribonucleotide. Nicotinate D-ribonucleotide + Diphosphate + CO2 <=> Quinolinate + 5-Phospho-alpha-D-ribose 1-diphosphate (R03348, EC 2.4.2.19). Catalysed by nicotinate-nucleotide pyrophosphorylase (carboxylating): nadC (DSCO28_11010).
4) Nicotinate D-ribonucleotide <=> Deamino-NAD+. ATP + Nicotinate D-ribonucleotide <=> Diphosphate + Deamino-NAD+ (R03005, EC 2.7.7.18). Catalysed by nicotinate-nucleotide adenylyltransferase: nadD (DSCO28_51810).
5) Deamino-NAD+ => NAD+. ATP + Deamino-NAD+ + Ammonia <=> AMP + Diphosphate + NAD+ (R00189, EC 6.3.1.5). Catalysed by NAD+ synthase: nadE_1 (DSCO28_19140). Alternatively: ATP + Deamino-NAD+ + L-Glutamine + H2O <=> AMP + Diphosphate + NAD+ + L-Glutamate (R00257, EC 6.3.5.1). Catalysed by NAD+ synthase (glutamine-hydrolysing): nadE_2 (DSCO28_61760).

Further reactions:
  Maleic acid <=> Fumarate (R01087, EC 5.2.1.1). Catalysed by maleate isomerase: DSCO28_56530.
  Succinate semialdehyde => Succinate. Succinate semialdehyde + NAD+ + H2O <=> Succinate + NADH + H+ (R00713, EC 1.2.1.16). Catalysed by succinate-semialdehyde dehydrogenase / glutarate-semialdehyde dehydrogenase: gabD (DSCO28_57820).
  Succinate semialdehyde => Succinate. Succinate semialdehyde + NADP+ + H2O <=> Succinate + NADPH + H+ (R00714, EC 1.2.1.16, 1.2.1.79). Catalysed by succinate-semialdehyde dehydrogenase / glutarate-semialdehyde dehydrogenase: gabD.
  Nicotinate D-ribonucleotide <=> Nicotinate. Nicotinate D-ribonucleotide + Diphosphate + ADP + Orthophosphate <=> Nicotinate + 5-Phospho-alpha-D-ribose 1-diphosphate + ATP + H2O + H+ (R01724, EC 6.3.4.21). Catalysed by nicotinate phosphoribosyltransferase: DSCO28_41870.
  Nicotinate D-ribonucleotide => Nicotinate D-ribonucleoside. Nicotinate D-ribonucleotide + H2O <=> Nicotinate D-ribonucleoside + Orthophosphate (R03346, EC 3.1.3.5). Catalysed by 5'-nucleotidase: DSCO28_55800; 5'-nucleotidase: DSCO28_65500; 5'/3'-nucleotidase: surE_1 (DSCO28_27150), surE_2 (DSCO28_48790); 5'-nucleotidase / UDP-sugar diphosphatase: DSCO28_56140.
  Nicotinate D-ribonucleoside <=> Nicotinate. Nicotinate D-ribonucleoside + Orthophosphate <=> Nicotinate + alpha-D-Ribose 1-phosphate + H+ (R02295, EC 2.4.2.1). Catalysed by purine-nucleoside phosphorylase: deoD (DSCO28_52970).
  Deamino-NAD+ => Nicotinate D-ribonucleotide. Deamino-NAD+ + H2O <=> AMP + Nicotinate D-ribonucleotide (R03004, EC 3.6.1.22, 3.6.1.9). Catalysed by NAD+ diphosphatase: DSCO28_26630; nucleoside triphosphate diphosphatase: DSCO28_11850.
  NAD+ => Nicotinamide D-ribonucleotide. NAD+ + H2O <=> AMP + Nicotinamide D-ribonucleotide (R00103, EC 3.6.1.22, 3.6.1.9). Catalysed by NAD+ diphosphatase: DSCO28_26630; nucleoside triphosphate diphosphatase: DSCO28_11850.
  Nicotinamide D-ribonucleotide <=> NAD+. ATP + Nicotinamide D-ribonucleotide <=> Diphosphate + NAD+ (R00137, EC 2.7.7.18). Catalysed by nicotinate-nucleotide adenylyltransferase: nadD.
  NAD+ => NADP+. ATP + NAD+ <=> ADP + NADP+ (R00104, EC 2.7.1.23). Catalysed by NAD+ kinase: nadK (DSCO28_56890).
  NAD+ => Nicotinamide. NAD+ + Histone N6-acetyl-L-lysine + H2O <=> Nicotinamide + Histone-L-lysine + O-Acetyl-ADP-ribose + H+ (R10633, EC 2.3.1.286). Catalysed by NAD-dependent protein deacetylase/lipoamidase: DSCO28_50260, DSCO28_55110, DSCO28_60850.
  NAD+ => Nicotinamide. NAD+ + Protein N6-acetyl-L-lysine + H2O <=> Nicotinamide + Protein lysine + O-Acetyl-ADP-ribose + H+ (R10634, EC 2.3.1.286). Catalysed by NAD-dependent protein deacetylase/lipoamidase: DSCO28_50260, DSCO28_55110, DSCO28_60850.
  Nicotinamide D-ribonucleotide => Nicotinamide-beta-riboside. Nicotinamide D-ribonucleotide + H2O <=> Nicotinamide-beta-riboside + Orthophosphate (R02323, EC 3.1.3.5). Catalysed by 5'-nucleotidase: DSCO28_55800; 5'-nucleotidase: DSCO28_65500; 5'/3'-nucleotidase: surE_1, surE_2; 5'-nucleotidase / UDP-sugar diphosphatase: DSCO28_56140.
  Nicotinamide-beta-riboside <=> Nicotinamide. Nicotinamide-beta-riboside + Orthophosphate <=> Nicotinamide + alpha-D-Ribose 1-phosphate (R02294, EC 2.4.2.1). Catalysed by purine-nucleoside phosphorylase: deoD.

This pathway is Nicotinate and nicotinamide metabolism - Desulfosarcina ovata subsp. sediminis.
KEGG pathway dov00760
Class: Metabolism > Metabolism of cofactors and vitamins

Modules complete in this genome:
  NAD biosynthesis, aspartate => quinolinate => NAD (M00115)
